# Ether lipid metabolism - Scomber scombrus (Atlantic mackerel)
KEGG pathway ssco00565
Organism: Scomber scombrus (Atlantic mackerel) (Eukaryotes > Animals > Fishes > other Teleostei)
Projected from a reference pathway through KEGG orthologs, so not all of it need apply to this organism.
Class: Metabolism > Lipid metabolism

## Sulfoglycolipids biosynthesis, ceramide/1-alkyl-2-acylglycerol => sulfatide/seminolipid (module M00067, complete in this genome)
1. N-Acylsphingosine => Galactosylceramide. UDP-alpha-D-galactose + N-Acylsphingosine <=> UDP + Galactosylceramide (R01500, EC 2.4.1.47). Catalysed by ceramide galactosyltransferase: ugt8 (134000257).
2. Galactosylceramide => Sulfatide. 3'-Phosphoadenylyl sulfate + Galactosylceramide <=> Adenosine 3',5'-bisphosphate + Sulfatide (R04017, EC 2.8.2.11). Catalysed by galactosylceramide sulfotransferase: gal3st1a (133979641), gal3st1b (133995681).
3. New starting compound: 1-Alkyl-2-acylglycerol => Galactosyl-1-alkyl-2-acylglycerol. 1-Alkyl-2-acylglycerol + UDP-alpha-D-galactose <=> Galactosyl-1-alkyl-2-acylglycerol + UDP (R10804, EC 2.4.1.47). Catalysed by ceramide galactosyltransferase: ugt8.
4. Galactosyl-1-alkyl-2-acylglycerol => Seminolipid. 3'-Phosphoadenylyl sulfate + Galactosyl-1-alkyl-2-acylglycerol <=> Adenosine 3',5'-bisphosphate + Seminolipid (R10805, EC 2.8.2.11). Catalysed by galactosylceramide sulfotransferase: gal3st1a, gal3st1b.

## Further reactions
* 1-(1-Alkenyl)-sn-glycero-3-phosphocholine => sn-Glycero-3-phosphocholine. 1-(1-Alkenyl)-sn-glycero-3-phosphocholine + H2O <=> Aldehyde + sn-Glycero-3-phosphocholine (R02745, EC 3.3.2.2). Catalysed by alkenylglycerophosphocholine hydrolase: tmem86a (133981843), tmem86b (133999148).
* sn-Glycero-3-phosphoethanolamine => 1-(1-Alkenyl)-sn-glycero-3-phosphoethanolamine. 1-(1-Alkenyl)-sn-glycero-3-phosphoethanolamine + H2O <=> Aldehyde + sn-Glycero-3-phosphoethanolamine (R03415, EC 3.3.2.2). Catalysed by alkenylglycerophosphocholine hydrolase: tmem86a, tmem86b.
* 1-(1-Alkenyl)-sn-glycero-3-phosphoethanolamine => O-1-Alk-1-enyl-2-acyl-sn-glycero-3-phosphoethanolamine. Acyl-CoA + 1-(1-Alkenyl)-sn-glycero-3-phosphoethanolamine <=> CoA + O-1-Alk-1-enyl-2-acyl-sn-glycero-3-phosphoethanolamine (R04413, EC 2.3.1.121). Catalysed by lysophospholipid acyltransferase: lpcat4 (134005890).
* O-1-Alk-1-enyl-2-acyl-sn-glycero-3-phosphoethanolamine => 1-(1-Alkenyl)-sn-glycero-3-phosphoethanolamine. O-1-Alk-1-enyl-2-acyl-sn-glycero-3-phosphoethanolamine + H2O <=> 1-(1-Alkenyl)-sn-glycero-3-phosphoethanolamine + Carboxylate (R07379, EC 3.1.1.4). Catalysed by secretory phospholipase A2: pla2g1b (133978504), 133991188, pla2g12b (133991720), pla2g12a (133992682), 133994938, pla2g3 (133995190), 133995485, pla2g10 (134000168); phospholipase B1, membrane-associated: 133997378, 134001190; cytosolic phospholipase A2: pla2g4ab (133985050), 133999783, 134000062; calcium-independent phospholipase A2: pla2g6 (133996324); HRAS-like suppressor 3: plaat1l (133976318), 133985421, 133985422, 133985423, 133985986, 133986233, 133986378, 134000907.
* 1-(1-Alkenyl)-sn-glycero-3-phosphoethanolamine => 1-(1-Alkenyl)-sn-glycerol. 1-(1-Alkenyl)-sn-glycero-3-phosphoethanolamine + H2O <=> 1-(1-Alkenyl)-sn-glycerol + Ethanolamine phosphate (R07380, EC 3.1.4.-). Catalysed by ectonucleotide pyrophosphatase/phosphodiesterase family member 6: enpp6 (133985655).
* 1-(1-Alkenyl)-sn-glycero-3-phosphoethanolamine => 1-(1-Alkenyl)-sn-glycero-3-phosphate. 1-(1-Alkenyl)-sn-glycero-3-phosphoethanolamine + H2O <=> 1-(1-Alkenyl)-sn-glycero-3-phosphate + Ethanolamine (R07388, EC 3.1.4.39). Catalysed by ectonucleotide pyrophosphatase/phosphodiesterase family member 2: enpp2 (133983322), enpp2l (133996005); lysophospholipase D: gdpd1 (133980302), gdpd3a (133999902).
* O-1-Alk-1-enyl-2-acyl-sn-glycero-3-phosphoethanolamine <=> 1-Alkenyl-2-acylglycerol. O-1-Alk-1-enyl-2-acyl-sn-glycero-3-phosphoethanolamine + CMP <=> 1-Alkenyl-2-acylglycerol + CDP-ethanolamine (R07384, EC 2.7.8.1). Catalysed by ethanolaminephosphotransferase: selenoi (133997882); choline/ethanolamine phosphotransferase: cept1b (133977668).
* O-1-Alk-1-enyl-2-acyl-sn-glycero-3-phosphoethanolamine => 2-Acyl-1-(1-alkenyl)-sn-glycero-3-phosphate. O-1-Alk-1-enyl-2-acyl-sn-glycero-3-phosphoethanolamine + H2O <=> 2-Acyl-1-(1-alkenyl)-sn-glycero-3-phosphate + Ethanolamine (R07385, EC 3.1.4.4). Catalysed by phospholipase D1/2: pld2 (133994155), pld1a (134000632), pld1b (134002023); phospholipase D3/4: pld3 (133980577), pld7 (133985642), 134000896.
* 1-Alkyl-2-acetyl-sn-glycerol => 2-Acetyl-1-alkyl-sn-glycero-3-phosphocholine. CDP-choline + 1-Alkyl-2-acetyl-sn-glycerol <=> CMP + 2-Acetyl-1-alkyl-sn-glycero-3-phosphocholine (R04321, EC 2.7.8.2). Catalysed by diacylglycerol cholinephosphotransferase: chpt1 (134004433); choline/ethanolamine phosphotransferase: cept1b.
* 2-Acetyl-1-alkyl-sn-glycero-3-phosphocholine => 1-Organyl-2-lyso-sn-glycero-3-phosphocholine. 2-Acetyl-1-alkyl-sn-glycero-3-phosphocholine + H2O <=> 1-Organyl-2-lyso-sn-glycero-3-phosphocholine + Acetate (R04452, EC 3.1.1.47). Catalysed by platelet-activating factor acetylhydrolase: pla2g7 (133997916); platelet-activating factor acetylhydrolase IB subunit alpha: 133994548; platelet-activating factor acetylhydrolase IB subunit beta/gamma: pafah1b3 (133983328), pafah1b2 (133993770).
* 1-Organyl-2-lyso-sn-glycero-3-phosphocholine => 2-Acetyl-1-alkyl-sn-glycero-3-phosphocholine. Acetyl-CoA + 1-Organyl-2-lyso-sn-glycero-3-phosphocholine <=> CoA + 2-Acetyl-1-alkyl-sn-glycero-3-phosphocholine (R03437, EC 2.3.1.67). Catalysed by lysophosphatidylcholine acyltransferase / lyso-PAF acetyltransferase: lpcat2 (133981542), 133983545, lpcat1 (133996568); lysophospholipid acyltransferase: lpcat4.
* 1-Organyl-2-lyso-sn-glycero-3-phosphocholine => 1-Radyl-2-acyl-sn-glycero-3-phosphocholine. Acyl-CoA + 1-Organyl-2-lyso-sn-glycero-3-phosphocholine <=> CoA + 1-Radyl-2-acyl-sn-glycero-3-phosphocholine (R03438, EC 2.3.1.23). Catalysed by lysophosphatidylcholine acyltransferase / lyso-PAF acetyltransferase: lpcat2, 133983545, lpcat1.
* 1-Radyl-2-acyl-sn-glycero-3-phosphocholine => 1-Organyl-2-lyso-sn-glycero-3-phosphocholine. 1-Radyl-2-acyl-sn-glycero-3-phosphocholine + H2O <=> 1-Organyl-2-lyso-sn-glycero-3-phosphocholine + Carboxylate (R07387, EC 3.1.1.4). Catalysed by secretory phospholipase A2: pla2g1b, 133991188, pla2g12b, pla2g12a, 133994938, pla2g3, 133995485, pla2g10; phospholipase B1, membrane-associated: 133997378, 134001190; cytosolic phospholipase A2: pla2g4ab, 133999783, 134000062; calcium-independent phospholipase A2: pla2g6; HRAS-like suppressor 3: plaat1l, 133985421, 133985422, 133985423, 133985986, 133986233, 133986378, 134000907.
* 2-Acyl-1-alkyl-sn-glycero-3-phosphate => 1-Alkyl-2-acylglycerol. 2-Acyl-1-alkyl-sn-glycero-3-phosphate + H2O <=> 1-Alkyl-2-acylglycerol + Orthophosphate (R04162, EC 3.1.3.4). Catalysed by phospholipid phosphatase: 133979587, plpp3 (133984672), plpp2b (133984803), 133990968, 133994095, plpp1a (133994989), ppap2d (134000287), 134001129.
* 1-Alkyl-2-acylglycerol => 1-Alkyl-2-acylglycerophosphoethanolamine. CDP-ethanolamine + 1-Alkyl-2-acylglycerol <=> CMP + 1-Alkyl-2-acylglycerophosphoethanolamine (R06364, EC 2.7.8.1). Catalysed by ethanolaminephosphotransferase: selenoi; choline/ethanolamine phosphotransferase: cept1b.
* 1-Alkyl-2-acylglycerophosphoethanolamine => O-1-Alk-1-enyl-2-acyl-sn-glycero-3-phosphoethanolamine. 1-Alkyl-2-acylglycerophosphoethanolamine + 2 Ferrocytochrome b5 + Oxygen + 2 H+ <=> O-1-Alk-1-enyl-2-acyl-sn-glycero-3-phosphoethanolamine + 2 Ferricytochrome b5 + 2 H2O (R04571, EC 1.14.19.77). Catalysed by plasmanylethanolamine desaturase: peds1a (133982260), peds1b (133988287).
* 1-Alkyl-2-acylglycerol => 1-Radyl-2-acyl-sn-glycero-3-phosphocholine. 1-Alkyl-2-acylglycerol + CDP-choline <=> 1-Radyl-2-acyl-sn-glycero-3-phosphocholine + CMP (R07389, EC 2.7.8.2). Catalysed by diacylglycerol cholinephosphotransferase: chpt1; choline/ethanolamine phosphotransferase: cept1b.
* Acylglycerone phosphate => O-Alkylglycerone phosphate. Acylglycerone phosphate + Long-chain alcohol <=> O-Alkylglycerone phosphate + Long-chain acid anion (R04311, EC 2.5.1.26). Catalysed by alkyldihydroxyacetonephosphate synthase: agps (133993153).

## Modules complete in this genome
* Sulfoglycolipids biosynthesis, ceramide/1-alkyl-2-acylglycerol => sulfatide/seminolipid (M00067)
